A KEGG organism pathway
Organism: Rhizorhabdus dicambivorans (Prokaryotes > Bacteria > Alphaproteobacteria > Rhizorhabdus)
The steps and any description are KEGG's general ones. This genome's genes are matched to them by orthology.

Genes
- CMV14_03490: tRNA-Met [K14230]
- CMV14_04640: tRNA-Met [K14230]
- CMV14_10695: tRNA-Met [K14230]
- CMV14_20880: tRNA-Met [K14230]
- CMV14_08720: molecular chaperone DnaK [K04043]
- groL (CMV14_00810): chaperonin GroEL [K04077; EC 5.6.1.7]
- groL (CMV14_03600): chaperonin GroEL [K04077; EC 5.6.1.7]

The pathway described above: Integrated stress response (ISR) signaling pathway - Rhizorhabdus dicambivorans
KEGG pathway rdi04156
Class: Cellular Processes > Cell growth and death
